Iron-sulfur cluster biosynthesis in Fonsecaea multimorphosa CBS 102226

Class: Cofactor biosynthesis. Proteins placed by automatic annotation (unreviewed entries).

Other members. Genes: Z520_01682 (A0A0D2KIA8)
